Transport, Outer Membrane in Micromonospora echinospora DSM 43816
Subsystem of EMBL GEMs Micromonospora echinospora DSM 43816, a genome-scale metabolic model of Micromonospora echinospora DSM 43816. It holds 9 reactions and 2 genes.
The model file names no subsystems; reactions are grouped by the subsystem or pathway that their identifiers have in BiGG, VMH, KEGG or MetaCyc, so a group may be only a fragment of its pathway.

reaction | equation | compartment | EC | gene rule | PMID
2DHGLCNtex: Ketogluconate transport via diffusion  extracellular to periplasm | 2-Dehydro-D-gluconate [extracellular space] ⇌ 2-Dehydro-D-gluconate [periplasm] | several | - | - | -
3_4DHBZt2: 3,4DHBZt2 | 3,4-Dihydroxybenzoate [extracellular space] ⇌ 3,4-Dihydroxybenzoate [periplasm] | several | - | - | -
4HBALDtex: 4-hydroxybenzaldehyde transport via diffusion (extracellular to periplasm) | 4-Hydroxybenzaldehyde [extracellular space] ⇌ 4-Hydroxybenzaldehyde [periplasm] | several | - | - | -
ASO4tex: Arsenate transporter (extracellular to periplasm) | Arsenate [extracellular space] ⇌ Arsenate [periplasm] | several | - | - | -
CHOLS_ex: CHOLS LPAREN ex RPAREN | Choline sulfate [extracellular space] ⇌ Choline sulfate [periplasm] | several | - | WP_088983667.1 | -
DCYTtex: Deoxycytidine transport via diffusion (extracellular to periplasm) | Deoxycytidine [extracellular space] ⇌ Deoxycytidine [periplasm] | several | - | - | -
HPAtex: 4-hydroxyphenylacetate transport via diffusion (extracellular to periplasm) | 4-Hydroxyphenylacetate [extracellular space] ⇌ 4-Hydroxyphenylacetate [periplasm] | several | - | WP_088985563.1 | -
PHEMEtiex: Protoheme transport irreversible out via diffusion (periplasm to extracellular) | Protoheme [periplasm] → Protoheme [extracellular space] | several | - | - | -
VANLNtex: Vanillin transport via diffusion  extracellular to periplasm | Vanillin [extracellular space] ⇌ Vanillin [periplasm] | several | - | - | -

Genes: WP_088983667.1, WP_088985563.1